GMP biosynthesis in Helicobacter macacae MIT 99-5501

Class: Purine metabolism. Proteins placed by automatic annotation (unreviewed entries).

Sub-pathway: GMP from XMP (L-Gln route)
Step 1 of 1: GMP synthase (glutamine-hydrolyzing) (EC 6.3.5.2). Genes: guaA (HMPREF2086_01335, V8C956)
  XMP + L-glutamine + ATP + H2O = GMP + L-glutamate + AMP + diphosphate + 2 H(+) [RHEA:11680]
